Glutathione metabolism in Oreochromis niloticus

Class: Sulfur metabolism. Proteins placed by automatic annotation (unreviewed entries).

Member: gamma-glutamyltransferase (EC 2.3.2.2); glutathione gamma-glutamate hydrolase (EC 3.4.19.13). Genes: LOC100703613 (A0A669CGZ3), LOC109204494 (A0A669DD05), ggt1b (A0A669E9R9)
  an N-terminal (5-L-glutamyl)-[peptide] + an alpha-amino acid = 5-L-glutamyl amino acid + an N-terminal L-alpha-aminoacyl-[peptide] [RHEA:23904]
  glutathione + H2O = L-cysteinylglycine + L-glutamate [RHEA:28807]
  an S-substituted glutathione + H2O = an S-substituted L-cysteinylglycine + L-glutamate [RHEA:59468]
Member: gamma-glutamyltransferase (EC 2.3.2.2); glutathione gamma-glutamate hydrolase (EC 3.4.19.13). Genes: LOC100703613 (I3JYI9), LOC100694003 (I3JZG4), LOC109204494 (A0A669CX48)
  an N-terminal (5-L-glutamyl)-[peptide] + an alpha-amino acid = 5-L-glutamyl amino acid + an N-terminal L-alpha-aminoacyl-[peptide] [RHEA:23904]
  an S-substituted glutathione + H2O = an S-substituted L-cysteinylglycine + L-glutamate [RHEA:59468]
  glutathione + H2O = L-cysteinylglycine + L-glutamate [RHEA:28807]
Member: glutathione gamma-glutamate hydrolase (EC 3.4.19.13); gamma-glutamyltransferase (EC 2.3.2.2). Genes: ggt1b (A0A669C066), LOC100699656 (A0A669C3C1), LOC109204494 (A0A669DEB7)
  glutathione + H2O = L-cysteinylglycine + L-glutamate [RHEA:28807]
  an N-terminal (5-L-glutamyl)-[peptide] + an alpha-amino acid = 5-L-glutamyl amino acid + an N-terminal L-alpha-aminoacyl-[peptide] [RHEA:23904]
  an S-substituted glutathione + H2O = an S-substituted L-cysteinylglycine + L-glutamate [RHEA:59468]
Member: glutathione gamma-glutamate hydrolase (EC 3.4.19.13); gamma-glutamyltransferase (EC 2.3.2.2). Genes: LOC100703613 (I3JT77), LOC100699656 (I3JYH6), ggt1b (A0A669BZL4), LOC109204494 (A0A669EJG1)
  glutathione + H2O = L-cysteinylglycine + L-glutamate [RHEA:28807]
  an S-substituted glutathione + H2O = an S-substituted L-cysteinylglycine + L-glutamate [RHEA:59468]
  an N-terminal (5-L-glutamyl)-[peptide] + an alpha-amino acid = 5-L-glutamyl amino acid + an N-terminal L-alpha-aminoacyl-[peptide] [RHEA:23904]
Member: glutathione gamma-glutamate hydrolase (EC 3.4.19.13); gamma-glutamyltransferase (EC 2.3.2.2). Genes: ggt5b (I3K8I4), ggt7 (I3KLK9), LOC100699656 (A0A669AVM4), LOC109204494 (A0A669EJJ9)
  an S-substituted glutathione + H2O = an S-substituted L-cysteinylglycine + L-glutamate [RHEA:59468]
  an N-terminal (5-L-glutamyl)-[peptide] + an alpha-amino acid = 5-L-glutamyl amino acid + an N-terminal L-alpha-aminoacyl-[peptide] [RHEA:23904]
  glutathione + H2O = L-cysteinylglycine + L-glutamate [RHEA:28807]
Member: glutathione gamma-glutamate hydrolase (EC 3.4.19.13); gamma-glutamyltransferase (EC 2.3.2.2). Genes: LOC100703613 (A0A669BD51), LOC109204494 (A0A669CXQ5), ggt1b (A0A669DDG1)
  an S-substituted glutathione + H2O = an S-substituted L-cysteinylglycine + L-glutamate [RHEA:59468]
  glutathione + H2O = L-cysteinylglycine + L-glutamate [RHEA:28807]
  an N-terminal (5-L-glutamyl)-[peptide] + an alpha-amino acid = 5-L-glutamyl amino acid + an N-terminal L-alpha-aminoacyl-[peptide] [RHEA:23904]
